Atrazine degradation in Ferrovibrio terrae

Class: Xenobiotic degradation. Proteins placed by automatic annotation (unreviewed entries).

Sub-pathway: biuret from cyanurate
Step 1 of 1: cyanuric acid amidohydrolase (EC 3.5.2.15). Genes: FNB15_10205 (A0A516H1F4)
  cyanurate + H2O = 1-carboxybiuret + H(+) [RHEA:70363]
